MapMan bin: Phytohormone action > abscisic acid > perception and signalling > signal transducer (SDIR1)
Species: Arabidopsis thaliana
Database: MapMan bin assignment (MapMan store resource 532)
Identifier: 11.1.2.5
Parent bin: Phytohormone action > abscisic acid > perception and signalling

Genes assigned to this bin (1):
- SDIR1 (RING/U-box superfamily protein)
